EMBL GEMs Rothia nasimurium PT 32: genome-scale metabolic model of Rothia nasimurium PT 32
Built automatically with CarveMe from the RefSeq genome (Machado et al. 2018, PMID 30192979).

The model has 1309 reactions, 964 metabolites and 631 genes. Metabolites by compartment: cytosol 686, extracellular space 142, periplasm 136.
The model file names no subsystems; reactions are grouped by the subsystem or pathway that their identifiers have in BiGG, VMH, KEGG or MetaCyc, so a group may be only a fragment of its pathway.

Subsystems (reactions, genes):
- Exchange and demand reactions: 142, 0
- Cofactor and Prosthetic Group Biosynthesis: 97, 84
- Transport, Inner Membrane: 95, 54
- Nucleotide Salvage Pathway: 85, 45
- Transport: 81, 69
- Cell Envelope Biosynthesis: 79, 31
- Glycerophospholipid metabolism: 69, 10
- Alternate Carbon Metabolism: 67, 50
- Transport, extracellular: 48, 39
- Transport, Outer Membrane Porin: 47, 2
- Membrane Lipid Metabolism: 41, 13
- Inorganic Ion Transport and Metabolism: 37, 21
- Arginine and proline metabolism: 26, 22
- Glycolysis / Gluconeogenesis: 22, 30
- Purine and Pyrimidine Biosynthesis: 21, 23
- Tyrosine, Tryptophan, and Phenylalanine Metabolism: 21, 24
- Methionine Metabolism: 19, 12
- Valine, leucine, and isoleucine metabolism: 18, 11
- Citric Acid Cycle: 14, 15
- Histidine metabolism: 14, 14
- Oxidative Phosphorylation: 13, 21
- Threonine and Lysine Metabolism: 12, 15
- Reactions with no subsystem: 12, 9
- Pyruvate metabolism: 11, 9
- Cysteine Metabolism: 11, 14
- Folate Metabolism: 10, 8
- Carbohydrates and related molecules: 9, 5
- Glycine and Serine Metabolism: 9, 10
- Pentose phosphate pathway: 8, 7
- 4 hydroxyphenylacetate catabolism: 6, 6
- Nucleotides and nucleic acids: 6, 1
- Alanine and Aspartate Metabolism: 6, 6
- Redox Metabolism: 6, 7
- Murein Recycling: 5, 2
- Sulfur metabolism: 5, 3
- Murein Biosynthesis: 5, 3
- Amino Acid Metabolism: 4, 6
- Transport, Outer Membrane: 4, 1
- Polyprenyl Metabolism: 4, 1
- Galactose metabolism: 4, 2
- Glutamate metabolism: 4, 5
- Nitrogen metabolism: 4, 4
- Amino acids and related molecules: 4, 3
- Tyrosine metabolism: 3, 3
- Vitamins and Cofactor Biosynthesis: 3, 3
- Butanoate metabolism: 3, 4
- Nucleotide Metabolism: 3, 3
- TCA cycle: 3, 5
- Methylglyoxal Metabolism: 3, 3
- Fatty acid synthesis: 3, 0
- Membrane bioenergetics: 3, 1
- Pyrimidine metabolism: 3, 2
- Fatty acid activation: 3, 3
- Phosphate and sulfur: 3, 1
- Central Metabolism: 3, 7
- Anaplerotic Reactions: 3, 4
- PHAs Metabolism: 2, 0
- Propanoate metabolism: 2, 4
- ATP-driven transport: 2, 3
- Aromatic Compounds Degradation, Toluene Pathway: 2, 1
- Folate biosynthesis: 2, 0
- Riboflavin metabolism: 2, 2
- Fatty Acid Metabolism: 2, 1
- Fructose and mannose metabolism: 2, 1
- Glyoxylate Metabolism: 2, 2
- Biomass and maintenance functions: 2, 3
- Gluconeogenesis: 2, 2
- Respiration: 2, 2
- Cofactor Metabolism: 2, 2
- Benzoate degradation: 1, 1
- Urea cycle and metabolism of amino groups: 1, 1
- Aminosugars metabolism: 1, 1
- Carbohydrate Metabolism: 1, 1
- Vitamins & Cofactor Biosynthesis: 1, 1
- IMP Biosynthesis: 1, 3
- Ubiquinone Biosynthesis: 1, 1
- beta-Alanine metabolism: 1, 0
- Alternate Carbon and Nitrogen source, Amines and Polyamines Metabolism: 1, 0
- Coenzymes and prosthetic groups: 1, 1
- Other Amino Acid Metabolism: 1, 1
- UTP/CTP de novo Synthesis: 1, 1
- Valine, leucine and isoleucine degradation: 1, 0
- Fatty Acid Degradation: 1, 2
- Methane metabolism: 1, 2
- Glycine, serine and threonine metabolism: 1, 1
- One carbon pool by folate: 1, 1
- Glyoxylate and dicarboxylate metabolism: 1, 2
- Glycerolipid metabolism: 1, 2
- Calvin cycle/Pentose phosphate pathway: 1, 0
- Glycine, serine, alanine, and threonine metabolism: 1, 1
- Channel-type facilitator: 1, 4
- Starch and sucrose metabolism: 1, 1
- 1 2 Propanediol Catabolism: 1, 1
- Inositol Metabolism: 1, 1
- Nicotinate and nicotinamide metabolism: 1, 1
- Purine metabolism: 1, 1
- Photorespiration/Glyoxylate Degredation: 1, 0
- Aromatic Acid Breakdown: 1, 1
- CoA Biosynthesis: 1, 1
- Raffinose Metabolism: 1, 2
- Alternate Carbon source: 1, 1
- Nucleotides: 1, 2
- Secondary transporters: 1, 0
- Lipopolysaccharide biosynthesis: 1, 1
- Cofactor and Prosthetic Group Metabolism: 1, 3
- Nucleotide interconversion: 1, 0
- Tryptophan metabolism: 1, 3
- Aminosugar metabolism: 1, 1

Biomass reaction Biomass reaction: 0.000215957 10-Formyltetrahydrofolate + 0.497466 L-Alanine + 0.000215957 S-Adenosyl-L-methionine + 0.286451 L-Arginine + 0.233442 L-Asparagine + 0.233442 L-Aspartate + 52.4155 ATP + 0.00504062 Calcium + 0.00504062 Chloride + 0.000557809 Coenzyme A + 9.68419e-05 Co2+ + 0.129292 CTP + 0.000686609 Cu2+ + 0.0886878 L-Cysteine + 0.0253397 DATP + 0.0261638 DCTP + 0.0261638 DGTP + 0.0253397 DTTP + 0.000215957 Flavin adenine dinucleotide oxidized + 0.00650293 Fe2+ + 0.00756142 Fe3+ + 0.254849 L-Glutamine + 0.254849 L-Glutamate + 0.59329 Glycine + 0.208303 GTP + 47.0666 H2O + 0.0917461 L-Histidine + 0.281354 L-Isoleucine + 0.189029 Potassium + 0.436303 L-Leucine + 0.332324 L-Lysine + 0.148832 L-Methionine + 0.00840103 Magnesium + 0.000215957 5,10-Methylenetetrahydrofolate + 0.000669178 Mn2+ + 9.68419e-05 Menaquinol 8 + 0.00177318 Nicotinamide adenine dinucleotide + 0.000432883 Nicotinamide adenine dinucleotide phosphate + 0.179414 L-Phenylalanine + 0.214074 L-Proline + 0.000215957 Pyridoxal 5'-phosphate + 0.000215957 Riboflavin + 0.208977 L-Serine + 0.004201 Sulfate + 0.000215957 5,6,7,8-Tetrahydrofolate + 0.000215957 Thiamine diphosphate + 0.245675 L-Threonine + 0.0550478 L-Tryptophan + 0.133541 L-Tyrosine + 0.0968419 Undecaprenyl-diphospho-N-acetylmuramoyl-(N-acetylglucosamine)-L-ala-D-glu-meso-2,6-diaminopimeloyl-D-ala-D-ala + 0.139553 UTP + 0.409798 L-Valine + 0.000330231 Zinc => 52.2462 ADP + 52.2462 H+ + 52.242 Phosphate + 0.749462 Diphosphate